A KEGG organism pathway
Organism: Solanum dulcamara (climbing nightshade) (Eukaryotes > Plants > Eudicots > Nightshade family)
Genes are placed on KEGG's reference pathway by orthology. The organism may not use every step.

Genes
* 129885302: probable 26S proteasome non-ATPase regulatory subunit 3 [K03033]
* 129895561: probable 26S proteasome non-ATPase regulatory subunit 3 [K03033]
* 129884441: probable 26S proteasome non-ATPase regulatory subunit 3 [K03033]
* 129891548: uncharacterized protein LOC129891548 [K06693]
* 129901619: 26S proteasome non-ATPase regulatory subunit 12 homolog A-like [K03035]
* 129870679: 26S proteasome non-ATPase regulatory subunit 12 homolog A-like [K03035]
* 129869772: 26S proteasome non-ATPase regulatory subunit 11 homolog [K03036]
* 129880139: 26S proteasome non-ATPase regulatory subunit 11 homolog [K03036]
* 129880140: 26S proteasome non-ATPase regulatory subunit 11 homolog [K03036]
* 129891285: 26S proteasome non-ATPase regulatory subunit 6 homolog [K03037]
* 129887968: 26S proteasome non-ATPase regulatory subunit 7 homolog A [K03038]
* 129880920: 26S proteasome non-ATPase regulatory subunit 13 homolog B-like [K03039]
* 129883186: 26S proteasome non-ATPase regulatory subunit 13 homolog B [K03039]
* 129902417: 26S proteasome non-ATPase regulatory subunit 14 homolog [K03030]
* 129890193: 26S proteasome non-ATPase regulatory subunit 8 homolog A [K03031]
* 129904664: 26S proteasome non-ATPase regulatory subunit 8 homolog A-like isoform X1 [K03031]
* 129899521: protein DSS1 HOMOLOG ON CHROMOSOME V-like [K10881]
* 129895712: protein DELETION OF SUV3 SUPPRESSOR 1(I)-like [K10881]
* 129873659: 26S proteasome non-ATPase regulatory subunit 4 homolog [K03029]
* 129896423: 26S proteasome non-ATPase regulatory subunit 4 homolog isoform X1 [K03029]
* 129891385: 26S proteasome non-ATPase regulatory subunit 2 homolog A-like [K03028]
* 129876068: 26S proteasome non-ATPase regulatory subunit 2 homolog A-like [K03028]
* 129880953: 26S proteasome non-ATPase regulatory subunit 1 homolog A-like [K03032]
* 129883253: 26S proteasome non-ATPase regulatory subunit 1 homolog A-like [K03032]
* 129891209: 26S proteasome regulatory subunit RPN13 isoform X1 [K06691]
* 129898704: 26S proteasome regulatory subunit 7 homolog A-like [K03061]
* 129895355: 26S proteasome regulatory subunit 7 homolog A [K03061]
* 129899647: 26S proteasome regulatory subunit 4 homolog A-like [K03062]
* 129879812: uncharacterized protein LOC129879812 [K03062]
* 129882682: 26S proteasome regulatory subunit 4 homolog A [K03062]
* 129880578: 26S proteasome regulatory subunit 8 homolog A [K03066]
* 129880600: 26S proteasome regulatory subunit 8 homolog A-like [K03066]
* 129885428: 26S proteasome regulatory subunit S10B homolog B [K03064]
* 129877485: 26S proteasome regulatory subunit 10B homolog A-like [K03064]
* 129886144: 26S proteasome regulatory subunit 6A homolog [K03065]
* 129889106: 26S proteasome regulatory subunit 6A homolog isoform X1 [K03065]
* 129899358: 26S proteasome regulatory subunit 6B homolog [K03063]
* 129899564: 26S proteasome regulatory subunit 6B homolog [K03063]
* 129891138: proteasome activator subunit 4 [K06699]
* 129870765: proteasome subunit alpha type-6 [K02730; EC 3.4.25.1]
* 129876833: proteasome subunit alpha type-2-A [K02726; EC 3.4.25.1]
* 129892615: proteasome subunit alpha type-2-B-like [K02726; EC 3.4.25.1]
* 129873359: proteasome subunit alpha type-4 [K02728; EC 3.4.25.1]
* 129885324: proteasome subunit alpha type-7 [K02731; EC 3.4.25.1]
* 129885325: proteasome subunit alpha type-7 [K02731; EC 3.4.25.1]
* 129889022: proteasome subunit alpha type-5-like [K02729; EC 3.4.25.1]
* 129874466: proteasome subunit alpha type-5 [K02729; EC 3.4.25.1]
* 129902820: proteasome subunit alpha type-1-A-like [K02725; EC 3.4.25.1]
* 129890085: proteasome subunit alpha type-1-A-like [K02725; EC 3.4.25.1]
* 129876905: proteasome subunit alpha type-3 [K02727; EC 3.4.25.1]
* 129876061: proteasome subunit alpha type-3-like [K02727; EC 3.4.25.1]
* 129891220: proteasome subunit beta type-6-like [K02738; EC 3.4.25.1]
* 129880680: proteasome subunit beta type-6 isoform X1 [K02738; EC 3.4.25.1]
* 129880409: proteasome subunit beta type-7-A [K02739; EC 3.4.25.1]
* 129882782: proteasome subunit beta type-7-B-like [K02739; EC 3.4.25.1]
* 129870484: proteasome subunit beta type-3-A [K02735; EC 3.4.25.1]
* 129883024: proteasome subunit beta type-2-B [K02734; EC 3.4.25.1]
* 129871350: proteasome subunit beta type-5-like [K02737; EC 3.4.25.1]
* 129881152: proteasome subunit beta type-5-like [K02737; EC 3.4.25.1]
* 129874068: proteasome subunit beta type-1 [K02732; EC 3.4.25.1]
* 129896434: proteasome subunit beta type-1-like [K02732; EC 3.4.25.1]
* 129901166: proteasome subunit beta type-4-like [K02736; EC 3.4.25.1]
* 129903308: proteasome subunit beta type-4-like [K02736; EC 3.4.25.1]
* 129882299: probable proteasome inhibitor isoform X1 [K06700]
* 129874417: cyclin-B1-2-like [K11599]

The pathway described above: Proteasome - Solanum dulcamara (climbing nightshade)
KEGG pathway sdul03050
Class: Genetic Information Processing > Folding, sorting and degradation
